A KEGG organism pathway
Organism: Macaca mulatta (rhesus monkey) (Eukaryotes > Animals > Mammals > Primates)
Projected from a reference pathway through KEGG orthologs, so not all of it need apply to this organism.

[Interactions and regulation (reference wiring, genes placed by orthology)]
TLR3 activates TICAM1.
TICAM1 activates TRAF3.
TRAF3 activates the complex of TBK1 + IKBKE.
The complex of TBK1 + IKBKE activates IRF7 and IRF3 by phosphorylation.
IRF7 indirectly activates IRF7 and the complex of IRF7 + IRF3.
IRF7 induces expression of IFNA6 group (IFNA6, IFNA13, IFNA8, IFNA2, IFNA10, IFNA21, 106992322 [IFNA], 114672663 [IFNA], 114672664 [IFNA], 694631 [IFNA], 710487 [IFNA], 710528 [IFNA], 710568 [IFNA], 710751 [IFNA], 710848 [IFNA], 711088 [IFNA]).
The complex of IRF7 + IRF3 activates CREBBP/EP300.
CREBBP/EP300 induces expression of IFNB1.
IRF3 indirectly activates IRF3.
IRF3 activates CREBBP/EP300.
IFNB1 group (IFNB1, IFNA6, IFNA13, IFNA8, IFNA2, IFNA10, IFNA21, 106992322 [IFNA], 114672663 [IFNA], 114672664 [IFNA], 694631 [IFNA], 710487 [IFNA], 710528 [IFNA], 710568 [IFNA], 710751 [IFNA], 710848 [IFNA], 711088 [IFNA]) activates IFNAR1/IFNAR2.
IFNAR1/IFNAR2 activates JAK1 and TYK2.
JAK1 activates the complex of STAT2 + STAT1.
The complex of STAT2 + STAT1 binds IRF9.
IRF9 induces expression of IRF7 and EIF2AK2.
TYK2 activates the complex of STAT2 + STAT1.
FAS activates FADD.
FADD activates CASP8.
CASP8 activates BID.
BID activates BAX and BAK1/114675515 [BAK].
BAK1/114675515 [BAK] indirectly activates CYCS group (CYCS, 106995399 [CYC], 698225 [CYC], 699951 [CYC], 701246 [CYC], 702488 [CYC], 705449 [CYC], 711309 [CYC], 712148 [CYC], 716056 [CYC]).
CYCS group indirectly activates BAX.
CYCS group activates CASP9.
CASP9 activates CASP3.
MAPK12 group (MAPK12, MAPK11, MAPK14, MAPK13) binds MAP2K6 and MAPKAPK2.
MAPKAPK2 inhibits ZFP36 by phosphorylation.
ZFP36 indirectly activates IL6 and CSF2.
MAP2K6 binds MAPKAPK2.
MAPK12 group activates MAPKAPK2 by phosphorylation.
TNFRSF1A activates TRADD.
TRADD activates TRAF2.
TRAF2 activates CHUK/IKBKB/IKBKG.
CHUK/IKBKB/IKBKG phosphorylates NFKBIA.
NFKB1/RELA dissociates from NFKBIA.
The complex of ATG14 + PIK3C3 + BECN1/BECN2 activates MAP1LC3B group (MAP1LC3B, MAP1LC3C, MAP1LC3A, 697790 [MAP1LC]).
ATG3 activates MAP1LC3B group.
TP53 induces expression of CDKN1A.
CDKN1A inhibits CDK4/CDK6.
CDK4/CDK6 phosphorylates RB1.
RB1 dissociates from E2F1/E2F2/E2F3.
GNB1 group (GNB1, GNB2, GNB3, GNB4, GNB5, GNG2, GNG3, GNG4, GNG5, GNG7, GNG8, GNG10, GNG11, GNG12, GNG14, GNG13, GNGT1, GNGT2, 703336 [GNG5]) activates PIK3CG/PIK3R6/PIK3R5 and HRAS/KRAS/NRAS.
HRAS/KRAS/NRAS activates RAF1.
RAF1 activates MAP2K1/MAP2K2 by phosphorylation.
MAP2K1/MAP2K2 activates MAPK1/MAPK3 by phosphorylation.
MAPK1/MAPK3 activates HIF1A and FOS/JUN by phosphorylation.
HIF1A induces expression of VEGFA, CXCL1 group (CXCL1, CXCL3, 100424064 [CXCL1_2_3], 702067 [CXCL1_2_3], 703390 [CXCL1_2_3]) and FGF2.
FOS/JUN induces expression of PDGFB, VEGFA, ANGPT2, CXCL1 group and FGF2.
PIK3CG/PIK3R6/PIK3R5 indirectly activates PREX1.
PREX1 activates RAC1.
RAC1 indirectly activates MAPK10/MAPK8/MAPK9.
MAPK10/MAPK8/MAPK9 activates NFKB1/RELA.
NFKB1/RELA induces expression of IL6, CXCL8, CXCL1 group and FGF2.
SYK activates HRAS/KRAS/NRAS, PIK3CA group (PIK3CA, PIK3CD, PIK3CB, PIK3R1, PIK3R3, PIK3R2) and PLCG2.
PIK3CA group activates Phosphatidylinositol-3,4,5-trisphosphate.
Phosphatidylinositol-3,4,5-trisphosphate activates AKT1/AKT2/AKT3.
AKT1/AKT2/AKT3 indirectly activates MTOR.
AKT1/AKT2/AKT3 activates CHUK/IKBKB/IKBKG by phosphorylation.
NFKBIA dissociates from NFKB1/RELA.
PLCG2 activates D-myo-Inositol 1,4,5-trisphosphate and Diacylglycerol.
D-myo-Inositol 1,4,5-trisphosphate activates ITPR1/ITPR2/ITPR3.
ITPR1/ITPR2/ITPR3 activates Calcium cation.
Calcium cation activates CALML4 group (CALML4, CALM1, CALML6, CALML5, CALM2, CALM3, CALML3, 706351 [CALM], 717686 [CALM]).
CALML4 group binds PPP3CB group (PPP3CB, PPP3CC, PPP3CA, PPP3R1, PPP3R2).
PPP3CB group activates NFATC1 group (NFATC1, NFATC3, NFATC2, NFATC4) by dephosphorylation.
NFATC1 group induces expression of RCAN1, CXCL1 group and FGF2.
PLCG1 activates D-myo-Inositol 1,4,5-trisphosphate and Diacylglycerol.
MAP2K4/MAP2K7 activates MAPK10/MAPK8/MAPK9.
MAPK10/MAPK8/MAPK9 activates FOS/JUN by phosphorylation.
IL6ST activates JAK2.
JAK2 activates STAT3.
GSK3B inhibits CTNNB1 by phosphorylation.
CTNNB1 activates TCF7 group (TCF7, TCF7L1, TCF7L2, LEF1).
TCF7 group induces expression of JUN, CREB1, CCND1 and MYC.

[Genes]
MIC1 (100141395): CD9 antigen [K07985]
GNG3 (100169972): guanine nucleotide-binding protein G(I)/G(S)/G(O) subunit gamma-3 [K04540]
MAMU-AG (100187576): major histocompatibility complex, class I, AG precursor [K06751]
IFNGR1 (100423877): interferon gamma receptor 1 precursor [K05132]
100424064: growth-regulated alpha protein-like [K05505]
100424348: HLA class I histocompatibility antigen, B-14 alpha chain isoform X1 [K06751]
GNG12 (100424606): guanine nucleotide-binding protein G(I)/G(S)/G(O) subunit gamma-12 [K04347]
CYCS (100425223): cytochrome c [K08738]
100426197: class I histocompatibility antigen, Gogo-B*0101 alpha chain-like isoform X1 [K06751]
BID (100426724): BH3-interacting domain death agonist isoform X2 [K04726]
PPP3R1 (100428682): calcineurin subunit B type 1 isoform X3 [K06268]
RPS27A (106992282): ubiquitin-40S ribosomal protein S27a [K02977]
106992322: interferon alpha-17 [K05414]
MTOR (106992736): serine/threonine-protein kinase mTOR [K07203; EC 2.7.11.1]
106995399: cytochrome c [K08738]
106995452: saoe class I histocompatibility antigen, A alpha chain-like isoform X1 [K06751]
IFNA6 (106995851): interferon alpha-6 [K05414]
106996627: HLA class I histocompatibility antigen, B-15 alpha chain-like isoform X1 [K06751]
106996676: LOW QUALITY PROTEIN: HLA class I histocompatibility antigen, B-46 alpha chain-like [K06751]
106997893: HLA class I histocompatibility antigen, B-15 alpha chain-like isoform X1 [K06751]
114672663: interferon alpha-17-like [K05414]
114672664: interferon alpha-17-like [K05414]
GNG14 (114673968): putative guanine nucleotide-binding protein G(I)/G(S)/G(O) subunit gamma-14 [K04347]
GNG8 (114673987): guanine nucleotide-binding protein G(I)/G(S)/G(O) subunit gamma-8 isoform X1 [K04544]
114675515: bcl-2 homologous antagonist/killer-like [K14021]
114676051: LOW QUALITY PROTEIN: HLA class I histocompatibility antigen, B-14 alpha chain-like [K06751]
114677644: LOW QUALITY PROTEIN: class I histocompatibility antigen, Gogo-B*0103 alpha chain-like [K06751]
IL6ST (574127): interleukin-6 receptor subunit beta precursor [K05060]
STAT3 (574128): signal transducer and activator of transcription 3 isoform X1 [K04692]
TYK2 (574130): non-receptor tyrosine-protein kinase TYK2 isoform X1 [K11219; EC 2.7.10.2]
FGF2 (574136): fibroblast growth factor 2 [K18497]
CCR1 (574188): C-C chemokine receptor type 1 [K04176]
VEGFA (574209): vascular endothelial growth factor A isoform 1 precursor [K05448]
CXCL1 (574222): growth-regulated alpha protein precursor [K05505]
CXCL3 (574223): C-X-C motif chemokine 3 precursor [K05505]
PPP3R2 (574258): calcineurin subunit B type 2 [K06268]
CTNNB1 (574265): catenin beta-1 [K02105]
TICAM1 (574294): TIR domain-containing adapter molecule 1 [K05842]
CCND1 (574320): G1/S-specific cyclin-D1 [K04503]
FAS (574332): tumor necrosis factor receptor superfamily member 6 precursor [K04390]
CSF2 (574371): granulocyte-macrophage colony-stimulating factor precursor [K05427]
TLR3 (574378): toll-like receptor 3 precursor [K05401]
CXCL8 (613028): interleukin-8 precursor [K10030]
JAK1 (677689): tyrosine-protein kinase JAK1 [K11217; EC 2.7.10.2]
STAT1 (693650): signal transducer and activator of transcription 1-alpha/beta [K11220]
CALML4 (693753): LOW QUALITY PROTEIN: calmodulin-like protein 4 [K02183]
CCR8 (693806): C-C chemokine receptor type 8 [K04183]
MAP2K6 (693914): dual specificity mitogen-activated protein kinase kinase 6 [K04433; EC 2.7.12.2]
PIK3C3 (693918): phosphatidylinositol 3-kinase catalytic subunit type 3 [K00914; EC 2.7.1.137]
TRAF3 (693961): TNF receptor-associated factor 3 isoform X1 [K03174]
JAK2 (694184): tyrosine-protein kinase JAK2 [K04447; EC 2.7.10.2]
694372: class I histocompatibility antigen, Gogo-B*0103 alpha chain-like isoform X1 [K06751]
CASP3 (694473): caspase-3 [K02187; EC 3.4.22.56]
CASP9 (694544): caspase-9 [K04399; EC 3.4.22.62]
TCF7L1 (694560): transcription factor 7-like 1 isoform X2 [K04490]
MYC (694626): myc proto-oncogene protein [K04377]
694631: interferon alpha-1/13-like [K05414]
RAF1 (694725): RAF proto-oncogene serine/threonine-protein kinase [K04366; EC 2.7.11.1]
MAPKAPK2 (695044): MAP kinase-activated protein kinase 2 isoform X2 [K04443; EC 2.7.11.1]
NFKBIA (695335): NF-kappa-B inhibitor alpha [K04734]
MAP1LC3B (695419): microtubule-associated proteins 1A/1B light chain 3B [K10435]
GNB5 (695441): guanine nucleotide-binding protein subunit beta-5 isoform X1 [K04539]
IKBKE (695607): inhibitor of nuclear factor kappa-B kinase subunit epsilon [K07211; EC 2.7.11.10]
LEF1 (695776): lymphoid enhancer-binding factor 1 isoform X3 [K04492]
UBB (696110): polyubiquitin-B [K08770]
PLCG1 (697069): 1-phosphatidylinositol 4,5-bisphosphate phosphodiesterase gamma-1 isoform X1 [K01116; EC 3.1.4.11]
RCAN1 (697108): calcipressin-1 isoform X2 [K17901]
ATG14 (697252): beclin 1-associated autophagy-related key regulator [K17889]
AKT1 (697747): RAC-alpha serine/threonine-protein kinase [K04456; EC 2.7.11.1]
697790: microtubule-associated proteins 1A/1B light chain 3B [K10435]
NFATC1 (698089): nuclear factor of activated T-cells, cytoplasmic 1 isoform X2 [K04446]
TRADD (698160): tumor necrosis factor receptor type 1-associated DEATH domain protein isoform X1 [K03171]
698225: cytochrome c [K08738]
CALM1 (698552): calmodulin-1 isoform X1 [K02183]
LYN (698553): tyrosine-protein kinase Lyn isoform X1 [K05854; EC 2.7.10.2]
MAPK1 (698569): mitogen-activated protein kinase 1 [K04371; EC 2.7.11.24]
HRAS (698830): GTPase HRas [K02833]
GNGT2 (698840): guanine nucleotide-binding protein G(I)/G(S)/G(O) subunit gamma-T2 [K04549]
PIK3CG (698857): phosphatidylinositol 4,5-bisphosphate 3-kinase catalytic subunit gamma isoform [K21289; EC 2.7.1.153]
PIK3R1 (698996): phosphatidylinositol 3-kinase regulatory subunit alpha [K02649]
MAMU-A3 (699243): major histocompatibility complex, class I, A isoform X1 [K06751]
IRF7 (699578): interferon regulatory factor 7 [K09447]
IFNAR1 (699604): interferon alpha/beta receptor 1 precursor [K05130]
IFNAR2 (699726): interferon alpha/beta receptor 2 isoform X1 [K05131]
MAPK10 (699736): mitogen-activated protein kinase 10 isoform 1 [K04440; EC 2.7.11.24]
699951: cytochrome c [K08738]
AKT2 (700591): RAC-beta serine/threonine-protein kinase [K04456; EC 2.7.11.1]
GNG11 (700606): guanine nucleotide-binding protein G(I)/G(S)/G(O) subunit gamma-11 [K04546]
GNGT1 (700724): guanine nucleotide-binding protein G(T) subunit gamma-T1 [K04548]
SRC (701057): proto-oncogene tyrosine-protein kinase Src [K05704; EC 2.7.10.2]
IKBKG (701237): NF-kappa-B essential modulator isoform X1 [K07210]
701246: cytochrome c [K08738]
TCF7L2 (701759): transcription factor 7-like 2 isoform X9 [K04491]
CDK6 (701822): cyclin-dependent kinase 6 [K02091; EC 2.7.11.22]
702067: uncharacterized protein LOC702067 [K05505]
FOS (702077): proto-oncogene c-Fos [K04379]
NFATC3 (702390): nuclear factor of activated T-cells, cytoplasmic 3 isoform X2 [K04446, K17333]
702488: cytochrome c [K08738]
CASP8 (702781): caspase-8 isoform X1 [K04398; EC 3.4.22.61]
PDGFB (703173): platelet-derived growth factor subunit B [K17386]
703336: guanine nucleotide-binding protein G(I)/G(S)/G(O) subunit gamma-5 [K04542]
703390: growth-regulated alpha protein-like [K05505]
GNB1 (703399): guanine nucleotide-binding protein G(I)/G(S)/G(T) subunit beta-1 [K04536]
CALML6 (703514): calmodulin-like protein 6 isoform X1 [K02183]
C3 (703613): complement C3 [K03990]
ITPR1 (703669): inositol 1,4,5-trisphosphate receptor type 1 isoform X1 [K04958]
SYK (704102): tyrosine-protein kinase SYK [K05855; EC 2.7.10.2]
CREBBP (704331): CREB-binding protein [K04498; EC 2.3.1.48]
704498: ubiquitin [K02927]
HIF1A (704678): hypoxia-inducible factor 1-alpha isoform X4 [K08268]
IKBKB (704683): inhibitor of nuclear factor kappa-B kinase subunit beta [K07209; EC 2.7.11.10]
RB1 (704871): retinoblastoma-associated protein [K06618]
705449: cytochrome c [K08738]
CCR4 (705457): C-C chemokine receptor type 4 [K04179]
IL6 (705819): interleukin-6 precursor [K05405]
EP300 (706258): histone acetyltransferase p300 [K04498; EC 2.3.1.48]
706351: calmodulin-like [K02183]
MAP1LC3C (706487): microtubule-associated proteins 1A/1B light chain 3C [K10435]
BAK1 (706534): bcl-2 homologous antagonist/killer [K14021]
PPP3CB (706955): serine/threonine-protein phosphatase 2B catalytic subunit beta isoform isoform X7 [K04348; EC 3.1.3.16]
PIK3R3 (707310): phosphatidylinositol 3-kinase regulatory subunit gamma [K02649]
MAP1LC3A (707439): microtubule-associated proteins 1A/1B light chain 3A [K10435]
KRAS (707977): GTPase KRas [K07827]
708161: ubiquitin-like isoform X2 [K02927]
GNG10 (708193): guanine nucleotide-binding protein G(I)/G(S)/G(O) subunit gamma-10 [K04545]
PPP3CC (708233): serine/threonine-protein phosphatase 2B catalytic subunit gamma isoform isoform X2 [K04348; EC 3.1.3.16]
ATG3 (708305): ubiquitin-like-conjugating enzyme ATG3 [K08343]
TRAF2 (708391): TNF receptor-associated factor 2 [K03173; EC 2.3.2.27]
FADD (708606): FAS-associated death domain protein [K02373]
CD200R1L (708622): cell surface glycoprotein CD200 receptor [K21668]
ITPR2 (708714): inositol 1,4,5-trisphosphate receptor type 2 isoform X1 [K04959]
CREB1 (708717): cyclic AMP-responsive element-binding protein 1 [K05870]
CD200R1 (708734): cell surface glycoprotein CD200 receptor 1 precursor [K21668]
EIF2AK2 (708912): interferon-induced, double-stranded RNA-activated protein kinase [K16195; EC 2.7.11.1]
MAPK3 (708938): mitogen-activated protein kinase 3 isoform X1 [K04371; EC 2.7.11.24]
MAMU-F (709076): mamu class I histocompatibility antigen, alpha chain F precursor [K06751]
NRAS (709089): GTPase NRas [K07828]
GNB4 (709489): guanine nucleotide-binding protein subunit beta-4 [K04538]
CHUK (709511): inhibitor of nuclear factor kappa-B kinase subunit alpha isoform X3 [K04467; EC 2.7.11.10]
IFNA13 (709559): interferon alpha-1/13 precursor [K05414]
IFNA8 (709755): interferon alpha-8 [K05414]
PPP3CA (709773): serine/threonine-protein phosphatase 2B catalytic subunit alpha isoform [K04348; EC 3.1.3.16]
IFNA2 (709948): interferon alpha-2 precursor [K05414]
PIK3CA (709959): phosphatidylinositol 4,5-bisphosphate 3-kinase catalytic subunit alpha isoform [K00922; EC 2.7.1.153]
GNG2 (710000): guanine nucleotide-binding protein G(I)/G(S)/G(O) subunit gamma-2 [K07826]
MAP2K7 (710077): dual specificity mitogen-activated protein kinase kinase 7 isoform X1 [K04431; EC 2.7.12.2]
E2F2 (710200): transcription factor E2F2 [K09389]
TCF7 (710234): transcription factor 7 isoform X3 [K02620]
NFKB1 (710324): nuclear factor NF-kappa-B p105 subunit [K02580]
MAP2K1 (710415): dual specificity mitogen-activated protein kinase kinase 1 [K04368; EC 2.7.12.2]
710487: interferon alpha-14 [K05414]
710528: interferon alpha-1/13 [K05414]
GNG5 (710548): guanine nucleotide-binding protein G(I)/G(S)/G(O) subunit gamma-5 [K04542]
PIK3CD (710552): phosphatidylinositol 4,5-bisphosphate 3-kinase catalytic subunit delta isoform isoform X1 [K00922; EC 2.7.1.153]
710568: interferon alpha-4-like [K05414]
NFATC2 (710601): nuclear factor of activated T-cells, cytoplasmic 2 isoform X1 [K04446, K17332]
IFNA10 (710654): interferon alpha-4 precursor [K05414]
710751: interferon alpha-17-like [K05414]
710848: interferon alpha-17 [K05414]
711088: interferon alpha-17-like [K05414]
MAPK8 (711115): mitogen-activated protein kinase 8 isoform X1 [K04440; EC 2.7.11.24]
IFNA21 (711252): interferon alpha-21 [K05414]
711309: cytochrome c [K08738]
GNG7 (711335): guanine nucleotide-binding protein G(I)/G(S)/G(O) subunit gamma-7 [K04543]
IFNB1 (711414): interferon beta precursor [K05415]
MAMU-E (711532): major histocompatibility complex, class I, E precursor [K06751]
BECN1 (711649): Beclin-1 [K08334]
MAMU-A (711832): major histocompatibility complex, class I, A isoform X1 [K06751]
712148: cytochrome c [K08738]
CALML5 (712159): calmodulin-like protein 5 [K02183]
ICAM1 (712280): intercellular adhesion molecule 1 precursor [K06490]
STAT2 (712694): signal transducer and activator of transcription 2 [K11221]
UBC (712934): LOW QUALITY PROTEIN: polyubiquitin-C [K08770]
GSK3B (713114): glycogen synthase kinase-3 beta isoform X1 [K03083; EC 2.7.11.26]
CCR3 (713368): C-C chemokine receptor type 3 [K04178]
E2F3 (713904): transcription factor E2F3 isoform X1 [K06620]
GNB3 (713913): guanine nucleotide-binding protein G(I)/G(S)/G(T) subunit beta-3 [K07825]
E2F1 (714126): transcription factor E2F1 [K17454]
PLCG2 (714173): 1-phosphatidylinositol 4,5-bisphosphate phosphodiesterase gamma-2 isoform X1 [K05859; EC 3.1.4.11]
PREX1 (714351): phosphatidylinositol 3,4,5-trisphosphate-dependent Rac exchanger 1 protein [K12365]
CD86 (714390): T-lymphocyte activation antigen CD86 precursor [K05413]
AKT3 (714717): RAC-gamma serine/threonine-protein kinase [K04456; EC 2.7.11.1]
NFATC4 (714785): nuclear factor of activated T-cells, cytoplasmic 4 isoform X2 [K04446, K17334]
714964: LOW QUALITY PROTEIN: HLA class I histocompatibility antigen, B-67 alpha chain-like [K06751]
MICB (715141): MHC class I polypeptide-related sequence B precursor [K07985]
CALM2 (715270): calmodulin-2 [K02183]
IRF9 (715335): interferon regulatory factor 9 [K04693]
BECN2 (715431): beclin-2 [K08334]
CDK4 (715650): cyclin-dependent kinase 4 [K02089; EC 2.7.11.22]
HCK (715723): tyrosine-protein kinase HCK [K08893; EC 2.7.10.2]
MAPK12 (715745): mitogen-activated protein kinase 12 isoform X1 [K04441; EC 2.7.11.24]
MAPK9 (715782): mitogen-activated protein kinase 9 isoform X2 [K04440; EC 2.7.11.24]
MAPK11 (715794): mitogen-activated protein kinase 11 [K04441; EC 2.7.11.24]
RELA (715919): transcription factor p65 isoform X1 [K04735]
716056: cytochrome c [K08738]
PIK3CB (716098): phosphatidylinositol 4,5-bisphosphate 3-kinase catalytic subunit beta isoform isoform X1 [K00922; EC 2.7.1.153]
TP53 (716170): cellular tumor antigen p53 [K04451]
JUN (716452): transcription factor AP-1 [K04448]
CALM3 (716584): calmodulin-3 isoform X1 [K02183]
PTGS2 (716671): prostaglandin G/H synthase 2 [K11987; EC 1.14.99.1]
ANGPT2 (716811): angiopoietin-2 isoform X1 [K05466]
CLEC2B (717347): C-type lectin domain family 2 member B [K10071]
TBK1 (717427): serine/threonine-protein kinase TBK1 [K05410; EC 2.7.11.10]
717686: calmodulin [K02183]
RAC1 (717755): ras-related C3 botulinum toxin substrate 1 isoform X1 [K04392]
ITPR3 (718040): inositol 1,4,5-trisphosphate receptor type 3 isoform X1 [K04960]
MAP2K4 (718155): dual specificity mitogen-activated protein kinase kinase 4 isoform X1 [K04430; EC 2.7.12.2]
GNG4 (718223): guanine nucleotide-binding protein G(I)/G(S)/G(O) subunit gamma-4 [K04541]
RPS27A (718909): 40S ribosomal protein S27a [K02977]
BAX (718948): apoptosis regulator BAX [K02159]
IRF3 (718970): interferon regulatory factor 3 [K05411]
MAPK14 (718976): mitogen-activated protein kinase 14 isoform X1 [K04441; EC 2.7.11.24]
MAPK13 (719085): mitogen-activated protein kinase 13 isoform X1 [K04441; EC 2.7.11.24]
CDKN1A (719199): cyclin-dependent kinase inhibitor 1 [K06625]
GNB2 (719248): guanine nucleotide-binding protein G(I)/G(S)/G(T) subunit beta-2 [K04537]
719250: HLA class I histocompatibility antigen, B-14 alpha chain isoform X7 [K06751]
PIK3R2 (719367): phosphatidylinositol 3-kinase regulatory subunit beta [K02649]
719702: HLA class I histocompatibility antigen, B-46 alpha chain-like precursor [K06751]
720132: HLA class I histocompatibility antigen, B-38 alpha chain-like [K06751]
UBA52 (720243): ubiquitin-60S ribosomal protein L40 [K02927]
MAP2K2 (721821): dual specificity mitogen-activated protein kinase kinase 2 isoform X1 [K04369; EC 2.7.12.2]
ZFP36 (722000): mRNA decay activator protein ZFP36 [K15308]
PIK3R6 (722023): phosphoinositide 3-kinase regulatory subunit 6 [K21290]
PIK3R5 (722027): phosphoinositide 3-kinase regulatory subunit 5 isoform X1 [K21290]
TNFRSF1A (722033): tumor necrosis factor receptor superfamily member 1A [K03158]
GNG13 (722398): guanine nucleotide-binding protein G(I)/G(S)/G(O) subunit gamma-13 [K04547]
CALML3 (722513): calmodulin-like protein 3 [K02183]
723473: patr class I histocompatibility antigen, B-1 alpha chain-like precursor [K06751]
CCR5 (735311): C-C chemokine receptor type 5 [K04180]

[Compounds on the reference map, across all species]
Calcium cation; Diacylglycerol; Phosphatidylethanolamine; D-myo-Inositol 1,4,5-trisphosphate; Phosphatidylinositol-3,4,5-trisphosphate

Name of this pathway: Kaposi sarcoma-associated herpesvirus infection - Macaca mulatta (rhesus monkey)
KEGG pathway mcc05167
Class: Human Diseases > Infectious disease: viral

Kaposi sarcoma-associated herpesvirus (KSHV), also known as human herpesvirus 8 (HHV-8), is the most recently identified human tumor virus, and is associated with the pathogenesis of Kaposi's sarcoma (KS), primary effusion lymphoma (PEL), and Multicentric Castleman's disease (MCD). Like all other herpesviruses, KSHV displays two modes of life cycle, latency and lytic replication, which are characterized by the patterns of viral gene expression. Genes expressed in latency (LANA, v-cyclin, v-FLIP, Kaposins A, B and C and viral miRNAs) are mainly thought to facilitate the establishment of life long latency in its host and survival against the host innate, and adaptive immune surveillance mechanisms. Among the viral proteins shown to be expressed during lytic replication are potent signaling molecules such as vGPCR, vIL6, vIRFs, vCCLs, K1 and K15, which have been implicated experimentally in the angiogenic and inflammatory phenotype observed in KS lesions. Several of these latent viral and lytic proteins are known to transform host cells, linking KSHV with the development of severe human malignancies.

[Diseases]
Kaposi sarcoma (H00041)

[Related pathways]
MAPK signaling pathway; NF-kappa B signaling pathway; Cell cycle; p53 signaling pathway; Autophagy - animal; Endocytosis; PI3K-Akt signaling pathway; Apoptosis; Wnt signaling pathway; Complement and coagulation cascades; Toll-like receptor signaling pathway; JAK-STAT signaling pathway; Natural killer cell mediated cytotoxicity; TNF signaling pathway

[References]
Lee HR et al. Modulation of Immune System by Kaposi's Sarcoma-Associated Herpesvirus: Lessons from Viral Evasion Strategies. Front Microbiol 3:44 (2012) doi:10.3389/fmicb.2012.00044
Liang C et al. Immune evasion in Kaposi's sarcoma-associated herpes virus associated oncogenesis. Semin Cancer Biol 18:423-36 (2008) doi:10.1016/j.semcancer.2008.09.003
Cai Q et al. Molecular biology of Kaposi's sarcoma-associated herpesvirus and related oncogenesis. Adv Virus Res 78:87-142 (2010) doi:10.1016/B978-0-12-385032-4.00003-3
Rezaee SA et al. Kaposi's sarcoma-associated herpesvirus immune modulation: an overview. J Gen Virol 87:1781-804 (2006) doi:10.1099/vir.0.81919-0
Areste C and Blackbourn DJ. Modulation of the immune system by Kaposi's sarcoma-associated herpesvirus. Trends Microbiol 17:119-29 (2009) doi:10.1016/j.tim.2008.12.001
Mark L et al. Kaposi's sarcoma-associated herpes virus complement control protein: KCP--complement inhibition and more. Mol Immunol 44:11-22 (2007) doi:10.1016/j.molimm.2006.06.018
Weber KS et al. Selective recruitment of Th2-type cells and evasion from a cytotoxic immune response mediated by viral macrophage inhibitory protein-II.
Stine JT et al. KSHV-encoded CC chemokine vMIP-III is a CCR4 agonist, stimulates angiogenesis, and selectively chemoattracts TH2 cells. Blood 95:1151-7 (2000)
Schulz TF and Cesarman E. Kaposi Sarcoma-associated Herpesvirus: mechanisms of oncogenesis. Curr Opin Virol 14:116-28 (2015) doi:10.1016/j.coviro.2015.08.016
Endres MJ et al. The Kaposi's sarcoma-related herpesvirus (KSHV)-encoded chemokine vMIP-I is a specific agonist for the CC chemokine receptor (CCR)8. J Exp Med 189:1993-8 (1999) doi:10.1084/jem.189.12.1993
Choi YB and Nicholas J. Autocrine and paracrine promotion of cell survival and virus replication by human herpesvirus 8 chemokines. J Virol 82:6501-13 (2008) doi:10.1128/JVI.02396-07
McCormick C and Ganem D. The kaposin B protein of KSHV activates the p38/MK2 pathway and stabilizes cytokine mRNAs. Science 307:739-41 (2005) doi:10.1126/science.1105779
Wang HW and Boshoff C. Linking Kaposi virus to cancer-associated cytokines. Trends Mol Med 11:309-12 (2005) doi:10.1016/j.molmed.2005.06.002
Jarviluoma A and Ojala PM. Cell signaling pathways engaged by KSHV. Biochim Biophys Acta 1766:140-58 (2006) doi:10.1016/j.bbcan.2006.05.001
Wang HW et al. Characterization of an anti-apoptotic glycoprotein encoded by Kaposi's sarcoma-associated herpesvirus which resembles a spliced variant of human survivin. EMBO J 21:2602-15 (2002) doi:10.1093/emboj/21.11.2602
Djerbi M et al. The inhibitor of death receptor signaling, FLICE-inhibitory protein defines a new class of tumor progression factors. J Exp Med 190:1025-32 (1999) doi:10.1084/jem.190.7.1025
Chaudhary PM et al. Modulation of the NF-kappa B pathway by virally encoded death effector domains-containing proteins. Oncogene 18:5738-46 (1999) doi:10.1038/sj.onc.1202976
Field N et al. KSHV vFLIP binds to IKK-gamma to activate IKK. J Cell Sci 116:3721-8 (2003) doi:10.1242/jcs.00691
Mesri EA et al. Kaposi's sarcoma and its associated herpesvirus. Nat Rev Cancer 10:707-19 (2010) doi:10.1038/nrc2888
Ishido S et al. Downregulation of major histocompatibility complex class I molecules by Kaposi's sarcoma-associated herpesvirus K3 and K5 proteins. J Virol 74:5300-9 (2000) doi:10.1128/JVI.74.11.5300-5309.2000
Li Q et al. Downregulation of gamma interferon receptor 1 by Kaposi's sarcoma-associated herpesvirus K3 and K5. J Virol 81:2117-27 (2007) doi:10.1128/JVI.01961-06
Thomas M et al. Down-regulation of NKG2D and NKp80 ligands by Kaposi's sarcoma-associated herpesvirus K5 protects against NK cell cytotoxicity. Proc Natl Acad Sci U S A 105:1656-61 (2008) doi:10.1073/pnas.0707883105
Coscoy L and Ganem D. A viral protein that selectively downregulates ICAM-1 and B7-2 and modulates T cell costimulation. J Clin Invest 107:1599-606 (2001) doi:10.1172/JCI12432
Pratt ZL and Sugden B. How human tumor viruses make use of autophagy. Cells 1:617-30 (2012) doi:10.3390/cells1030617
Schulz TF and Moore PS. Kaposi's sarcoma-associated herpesvirus: a new human tumor virus, but how? Trends Microbiol 7:196-200 (1999) doi:10.1016/S0966-842X(99)01495-X
Moore PS and Chang Y. Antiviral activity of tumor-suppressor pathways: clues from molecular piracy by KSHV. Trends Genet 14:144-50 (1998) PMID:9594662
Verma SC and Robertson ES. Molecular biology and pathogenesis of Kaposi sarcoma-associated herpesvirus. FEMS Microbiol Lett 222:155-63 (2003) doi:10.1016/S0378-1097(03)00261-1
Jenner RG and Boshoff C. The molecular pathology of Kaposi's sarcoma-associated herpesvirus. Biochim Biophys Acta 1602:1-22 (2002) doi:10.1016/S0304-419X(01)00040-3
Foster-Cuevas M et al. Human herpesvirus 8 K14 protein mimics CD200 in down-regulating macrophage activation through CD200 receptor. J Virol 78:7667-76 (2004) doi:10.1128/JVI.78.14.7667-7676.2004
Sodhi A et al. The Kaposi's sarcoma-associated herpes virus G protein-coupled receptor up-regulates vascular endothelial growth factor expression and secretion through mitogen-activated protein kinase and p38 pathways acting on hypoxia-inducible factor 1alpha. Cancer Res 60:4873-80 (2000)
Abere B and Schulz TF. KSHV non-structural membrane proteins involved in the activation of intracellular signaling pathways and the pathogenesis of Kaposi's sarcoma. Curr Opin Virol 20:11-19 (2016) doi:10.1016/j.coviro.2016.07.008
Sodhi A et al. Viral hijacking of G-protein-coupled-receptor signalling networks. Nat Rev Mol Cell Biol 5:998-1012 (2004) doi:10.1038/nrm1529
Montaner S. Akt/TSC/mTOR activation by the KSHV G protein-coupled receptor: emerging insights into the molecular oncogenesis and treatment of Kaposi's sarcoma. Cell Cycle 6:438-43 (2007) doi:10.4161/cc.6.4.3843
Bala K et al. Kaposi's sarcoma herpesvirus K15 protein contributes to virus-induced angiogenesis by recruiting PLCgamma1 and activating NFAT1-dependent RCAN1 expression. PLoS Pathog 8:e1002927 (2012) doi:10.1371/journal.ppat.1002927
Lagunoff M et al. Deregulated signal transduction by the K1 gene product of Kaposi's sarcoma-associated herpesvirus. Proc Natl Acad Sci U S A 96:5704-9 (1999) doi:10.1073/pnas.96.10.5704
Sousa-Squiavinato AC et al. Biology and oncogenicity of the Kaposi sarcoma herpesvirus K1 protein. Rev Med Virol 25:273-85 (2015) doi:10.1002/rmv.1843
Havemeier A et al. Activation of NF-kappaB by the Kaposi's sarcoma-associated herpesvirus K15 protein involves recruitment of the NF-kappaB-inducing kinase, IkappaB kinases, and phosphorylation of p65. J Virol 88:13161-72 (2014) doi:10.1128/JVI.01766-14
Brinkmann MM et al. Modulation of host gene expression by the K15 protein of Kaposi's sarcoma-associated herpesvirus. J Virol 81:42-58 (2007) doi:10.1128/JVI.00648-06
Wang L et al. Immortalization of primary endothelial cells by the K1 protein of Kaposi's sarcoma-associated herpesvirus. Cancer Res 66:3658-66 (2006) doi:10.1158/0008-5472.CAN-05-3680
Morris VA et al. The KSHV viral IL-6 homolog is sufficient to induce blood to lymphatic endothelial cell differentiation. Virology 428:112-20 (2012) doi:10.1016/j.virol.2012.03.013
Purushothaman P et al. Molecular biology of KSHV lytic reactivation. Viruses 7:116-53 (2015) doi:10.3390/v7010116
Fujimuro M and Hayward SD. Manipulation of glycogen-synthase kinase-3 activity in KSHV-associated cancers. J Mol Med (Berl) 82:223-31 (2004) doi:10.1007/s00109-003-0519-7
Purushothaman P et al. KSHV Genome Replication and Maintenance. Front Microbiol 7:54 (2016) doi:10.3389/fmicb.2016.00054
